Pathway: Polyketide sugar unit biosynthesis - Pseudomonas mandelii
KEGG pathway pman00523
Organism: Pseudomonas mandelii (Prokaryotes > Bacteria > other Gammaproteobacteria > Pseudomonas)
Genes are placed on KEGG's reference pathway by orthology. The organism may not use every step.
Class: Metabolism > Metabolism of terpenoids and polyketides

dTDP-L-Rha biosynthesis, Glc-1P => dTDP-L-Rha (module M00793, complete in this genome)
1) D-Glucose 1-phosphate => dTDP-glucose. dTTP + D-Glucose 1-phosphate <=> Diphosphate + dTDP-glucose (R02328, EC 2.7.7.24). Catalysed by glucose-1-phosphate thymidylyltransferase: rfbA (OU5_3184).
2) dTDP-glucose => dTDP-4-oxo-6-deoxy-D-glucose. dTDP-glucose <=> dTDP-4-oxo-6-deoxy-D-glucose + H2O (R06513, EC 4.2.1.46). Catalysed by dTDP-glucose 4,6-dehydratase: rfbB (OU5_3183).
3) dTDP-4-oxo-6-deoxy-D-glucose <=> dTDP-4-dehydro-beta-L-rhamnose (R06514, EC 5.1.3.13). Catalysed by dTDP-4-dehydrorhamnose 3,5-epimerase: OU5_5128, rfbC (OU5_3185).
4) dTDP-4-dehydro-beta-L-rhamnose => dTDP-L-rhamnose. dTDP-L-rhamnose + NADP+ <=> dTDP-4-dehydro-beta-L-rhamnose + NADPH + H+ (R02777, EC 1.1.1.133). Catalysed by dTDP-4-dehydrorhamnose reductase: OU5_4149, rfbD (OU5_3186).

Modules complete in this genome
  dTDP-L-Rha biosynthesis, Glc-1P => dTDP-L-Rha (M00793)
